Organism: Solanum tuberosum
Source: MapMan bin assignment (Mercator4 v7, UniTato)

Genes assigned to this bin (2):
- Soltu.DM.02G025090
- Soltu.DM.07G022690

MapMan bin: Vesicle trafficking > vesicle tethering > HOPS/CORVET tethering complexes > HOPS-specific component *(VPS39)
Identifier: 22.7.9.5
Parent bin: Vesicle trafficking > vesicle tethering > HOPS/CORVET tethering complexes
